Organism: Chenopodium quinoa
Source: MapMan bin assignment (MapMan store resource 546)

Carotenoid cleavage dioxygenase (2):
aur62004137-ra, aur62013699-ra

Carotenoid cleavage dioxygenase (3):
aur62009284-ra, aur62039699-ra, aur62044294-ra

Monooxygenase (2):
aur62009125-ra, aur62039130-ra

Oxidoreductase (2):
aur62015363-ra, aur62012026-ra

MapMan bin: Phytohormone action > strigolactone > biosynthesis
Identifier: 11.9.1
Parent bin: Phytohormone action > strigolactone
Child terms with annotated genes: Phytohormone action > strigolactone > biosynthesis > carotenoid cleavage dioxygenase (CCD7) (2); Phytohormone action > strigolactone > biosynthesis > carotenoid cleavage dioxygenase (CCD8) (3); Phytohormone action > strigolactone > biosynthesis > monooxygenase (MAX1) (2); Phytohormone action > strigolactone > biosynthesis > oxidoreductase (LBO) (2)
